Spermidine biosynthesis in Colwellia ponticola

Class: Amine and polyamine biosynthesis. Proteins placed by automatic annotation (unreviewed entries).

Sub-pathway: spermidine from putrescine
Step 1 of 1: spermidine synthase (EC 2.5.1.16). Genes: speE (FCS21_00595, A0A8H2JP73)
  S-adenosyl 3-(methylsulfanyl)propylamine + putrescine = S-methyl-5'-thioadenosine + spermidine + H(+) [RHEA:12721]
